EMBL GEMs Nitrosomonas europaea ATCC 19718: Murein Biosynthesis
Organism: Nitrosomonas europaea ATCC 19718
11 reactions and 7 genes.
The model file names no subsystems; reactions are grouped by the subsystem or pathway that their identifiers have in BiGG, VMH, KEGG or MetaCyc, so a group may be only a fragment of its pathway.

reaction | equation | compartment | EC | gene rule | PMID
Murein D,D-carboxypeptidase (murein5p3p) (periplasm) | H2O + Two linked disacharide pentapeptide and tripeptide murein units (uncrosslinked, middle of chain) => D-Alanine + Two linked disacharide tetrapeptide and tripeptide murein units (uncrosslinked, middle of chain) | periplasm | 3.4.16.4 | dacB or WP_011112053.1 | -
Murein polymerizing transglycosylase | 2 Undecaprenyl-diphospho-N-acetylmuramoyl-(N-acetylglucosamine)-L-ala-D-glu-meso-2,6-diaminopimeloyl-D-ala-D-ala [cytosol] => 2 H+ [cytosol] + 2 Undecaprenyl diphosphate [cytosol] + Two linked disacharide pentapeptide murein units (uncrosslinked, middle of chain) [periplasm] | several | - | ACW2AQ_RS05045 or ACW2AQ_RS11940 or (ACW2AQ_RS11940 and murJ) | -
Murein crosslinking transpeptidase 1A:(A2pm->D-ala) (periplasm) | Two linked disacharide pentapeptide murein units (uncrosslinked, middle of chain) => D-Alanine + Two disacharide linked murein units, pentapeptide crosslinked tetrapeptide (A2pm->D-ala) (middle of chain) | periplasm | - | ACW2AQ_RS05045 or mrdA or ACW2AQ_RS11940 | -
Murein D,D-carboxypeptidase (murein5px4p) (periplasm) | H2O + Two disacharide linked murein units, pentapeptide crosslinked tetrapeptide (A2pm->D-ala) (middle of chain) => D-Alanine + Two disacharide linked murein units, tetrapeptide corsslinked tetrapeptide (A2pm->D-ala) (middle of chain) | periplasm | 3.4.16.4 | dacB or WP_011112053.1 | -
Murein crosslinking transpeptidase 1B:(A2pm->A2pm) (periplasm) | Two linked disacharide pentapeptide murein units (uncrosslinked, middle of chain) => D-Alanyl-D-alanine + Two disacharide linked murein units, pentapeptide corsslinked tripeptide (A2pm->A2pm) (middle of chain) | periplasm | - | ACW2AQ_RS11940 | -
Murein L,D-carboxypeptidase (murein5px3p) (periplasm) | H2O + Two disacharide linked murein units, pentapeptide corsslinked tripeptide (A2pm->A2pm) (middle of chain) => D-Alanyl-D-alanine + Two disacharide linked murein units, tripeptide crosslinked tripeptide (A2pm->A2pm) (middle of chain) | periplasm | 3.4.17.13 | - | -
Murein D,D-carboxypeptidase (murein5p5p) (periplasm) | H2O + Two linked disacharide pentapeptide murein units (uncrosslinked, middle of chain) => D-Alanine + Two linked disacharide pentapeptide and tetrapeptide murein units (uncrosslinked, middle of chain) | periplasm | 3.4.16.4 | dacB or WP_011112053.1 | -
Murein D,D-carboxypeptidase (murein5p4p) (periplasm) | H2O + Two linked disacharide pentapeptide and tetrapeptide murein units (uncrosslinked, middle of chain) => D-Alanine + Two linked disacharide tetrapeptide murein units (uncrosslinked, middle of chain) | periplasm | 3.4.16.4 | dacB or WP_011112053.1 | -
Murein polymerizing transglycosylase 2 (three linked units) | Undecaprenyl-diphospho-N-acetylmuramoyl-(N-acetylglucosamine)-L-ala-D-glu-meso-2,6-diaminopimeloyl-D-ala-D-ala [cytosol] + Two linked disacharide pentapeptide murein units (uncrosslinked, middle of chain) [periplasm] => H+ [cytosol] + Undecaprenyl diphosphate [cytosol] + Three linked disacharide pentapeptide murein units (uncrosslinked, middle of chain) [periplasm] | several | - | mtgA or ACW2AQ_RS11940 or (ACW2AQ_RS11940 and murJ) | -
Murein crosslinking transpeptidase 1A:(A2pm->D-ala) (periplasm) | Three linked disacharide pentapeptide murein units (uncrosslinked, middle of chain) => 2 D-Alanine + Three disacharide linked murein units (pentapeptide crosslinked tetrapeptide (A2pm->D-ala) tetrapeptide corsslinked tetrapeptide (A2pm->D-ala)) (middle of chain) | periplasm | - | ACW2AQ_RS05045 or mrdA or ACW2AQ_RS11940 | -
Murein D,D-carboxypeptidase (murein5px4px4p) (periplasm) | H2O + Three disacharide linked murein units (pentapeptide crosslinked tetrapeptide (A2pm->D-ala) tetrapeptide corsslinked tetrapeptide (A2pm->D-ala)) (middle of chain) => D-Alanine + Three disacharide linked murein units (tetrapeptide crosslinked tetrapeptide (A2pm->D-ala) & tetrapeptide corsslinked tetrapeptide (A2pm->D-ala)) (middle of chain) | periplasm | 3.4.16.4 | dacB or WP_011112053.1 | -

Genes: ACW2AQ_RS05045, mrdA, ACW2AQ_RS11940, dacB, WP_011112053.1, murJ, mtgA